Organism: Actinorugispora endophytica. Proteins placed by automatic annotation (unreviewed entries).

Sub-pathway: dUMP from dCTP
Step 1 of 1: dCTP deaminase (dUMP-forming) (EC 3.5.4.30). Genes: dcd (EV190_105133, A0A4R6V017)
  dCTP + 2 H2O = dUMP + NH4(+) + diphosphate [RHEA:19205]

Sub-pathway: dUMP from dCTP (dUTP route)
Step 2 of 2: dUTP diphosphatase (EC 3.6.1.23). Genes: dut (EV190_11524, A0A4R6V0P9)
  dUTP + H2O = dUMP + diphosphate + H(+) [RHEA:10248]

Pathway: dUMP biosynthesis (pyrimidine metabolism) in Actinorugispora endophytica.
